A KEGG organism pathway
Organism: Methanobacterium congolense (Prokaryotes > Archaea > Methanobacteriota > Methanobacterium)
Projected from a reference pathway through KEGG orthologs, so not all of it need apply to this organism.

Reactions
  1,4-Dihydroxy-2-naphthoate + all-trans-Polyprenyl diphosphate => Demethylmenaquinol. all-trans-Polyprenyl diphosphate + 1,4-Dihydroxy-2-naphthoate <=> Demethylmenaquinol + Diphosphate + CO2 (R10757, EC 2.5.1.74). Catalysed by 1,4-dihydroxy-2-naphthoate polyprenyltransferase: MCBB_1171.
  4-Hydroxy-3-polyprenylbenzoate => 2-Polyprenylphenol. 2-Polyprenylphenol + CO2 <=> 4-Hydroxy-3-polyprenylbenzoate (R04985, EC 4.1.1.98). Catalysed by flavin prenyltransferase: ubiX (MCBB_1202).

Name of this pathway: Ubiquinone and other terpenoid-quinone biosynthesis - Methanobacterium congolense
KEGG pathway mcub00130
Class: Metabolism > Metabolism of cofactors and vitamins
